MapMan bin: Protein biosynthesis > ribosome biogenesis > rRNA biosynthesis > post-transcriptional rRNA modification > pseudouridylation
Species: Dioscorea dumetorum
Database: MapMan bin assignment (PLAZA 5.0)
Identifier: 17.1.1.2.2
Parent bin: Protein biosynthesis > ribosome biogenesis > rRNA biosynthesis > post-transcriptional rRNA modification
Child terms with annotated genes: Protein biosynthesis > ribosome biogenesis > rRNA biosynthesis > post-transcriptional rRNA modification > pseudouridylation > H/ACA small nucleolar ribonucleoprotein (snoRNP) rRNA pseudouridylation complex (3); Protein biosynthesis > ribosome biogenesis > rRNA biosynthesis > post-transcriptional rRNA modification > pseudouridylation > rRNA pseudouridine synthase (RsuA) (2)

Protein biosynthesis > ribosome biogenesis > rRNA biosynthesis > post-transcriptional rRNA modification > pseudouridylation > H/ACA small nucleolar ribonucleoprotein (snoRNP) rRNA pseudouridylation complex (3):
DDU693G0354 DDU088G0002 DDU526G0142

Protein biosynthesis > ribosome biogenesis > rRNA biosynthesis > post-transcriptional rRNA modification > pseudouridylation > rRNA pseudouridine synthase (RsuA) (2):
- DDU382G0014
- DDU407G0698
